Propanoate metabolism in unclassified Bacteroidales [Alistipes] sp. CAG:514 (metagenomic species pangenome msp_0304)
Subsystem of Gut microbiome atlas model msp_0304, a genome-scale metabolic model of unclassified Bacteroidales [Alistipes] sp. CAG:514 (metagenomic species pangenome msp_0304). It holds 6 reactions.
The model file names no subsystems; reactions are grouped by the subsystem or pathway that their identifiers have in BiGG, VMH, KEGG or MetaCyc, so a group may be only a fragment of its pathway.

- NADH + H+ + 2-Oxobutyrate -> NAD + 2-Hydroxybutyrate in the cytosol. 2-Hydroxybutyrate:NAD+ oxidoreductase (EC 1.1.1.27), no gene assigned.
- Glycerone-phosphate -> Phosphate + H+ + 2-Oxopropanal in the cytosol. Glycerone-phosphate phospho-lyase (EC 4.2.3.3), no gene assigned.
- Acetate + Acetoacetyl-CoA <-> Acetyl-CoA + Acetoacetate in the cytosol. Acetoacetyl-CoA:acetate CoA-transferase (EC 2.8.3.8), no gene assigned.
- CoA + 2-Oxobutyrate + 2 Oxidizedferredoxin <-> CO2 + 2 H+ + Propionyl-CoA + 2 Reducedferredoxin in the cytosol. 2-oxobutanoate:ferredoxin 2-oxidoreductase (CoA-propanoylating) (EC 1.2.7.1, 1.2.7.2), no gene assigned.
- Phosphate + H+ + Propionyl-CoA <-> CoA + Propionyl phosphate in the cytosol. acetyl-CoA:phosphate acetyltransferase (EC 2.3.1.8), no gene assigned.
- ADP + Propionyl phosphate -> ATP + H+ + Propionate in the cytosol. ATP:acetate phosphotransferase (EC 2.7.2.1, 2.7.2.15), no gene assigned.